Pathway: Arginine and proline metabolism - Burkholderia aenigmatica
KEGG pathway baen00330
Organism: Burkholderia aenigmatica (Prokaryotes > Bacteria > Betaproteobacteria > Burkholderia)
The steps and any description are KEGG's general ones. This genome's genes are matched to them by orthology.
Class: Metabolism > Amino acid metabolism

Arginine succinyltransferase pathway, arginine => glutamate (module M00879, complete in this genome):
1. L-Arginine => N2-Succinyl-L-arginine. Succinyl-CoA + L-Arginine <=> CoA + N2-Succinyl-L-arginine (R00832, EC 2.3.1.109). Catalysed by arginine N-succinyltransferase: aruF (L3V59_06315), astA (L3V59_06320).
2. N2-Succinyl-L-arginine => N2-Succinyl-L-ornithine. N2-Succinyl-L-arginine + 2 H2O <=> N2-Succinyl-L-ornithine + CO2 + 2 Ammonia (R04189, EC 3.5.3.23). Catalysed by succinylarginine dihydrolase: astB (L3V59_06330).
3. N2-Succinyl-L-ornithine => N-Succinyl-L-glutamate 5-semialdehyde. N2-Succinyl-L-ornithine + 2-Oxoglutarate <=> N-Succinyl-L-glutamate 5-semialdehyde + L-Glutamate (R04217, EC 2.6.1.81). Catalysed by succinylornithine aminotransferase: L3V59_06310.
4. N-Succinyl-L-glutamate 5-semialdehyde => N-Succinyl-L-glutamate. N-Succinyl-L-glutamate 5-semialdehyde + NAD+ + H2O <=> N-Succinyl-L-glutamate + NADH + H+ (R05049, EC 1.2.1.71). Catalysed by succinylglutamic semialdehyde dehydrogenase: astD (L3V59_06325).
5. N-Succinyl-L-glutamate => L-Glutamate. N-Succinyl-L-glutamate + H2O <=> L-Glutamate + Succinate (R00411, EC 3.5.1.96). Catalysed by succinylglutamate desuccinylase: astE (L3V59_06335).

Polyamine biosynthesis, arginine => agmatine => putrescine => spermidine (module M00133, complete in this genome):
1. L-Arginine => Agmatine. L-Arginine <=> Agmatine + CO2 (R00566, EC 4.1.1.19). Catalysed by arginine decarboxylase: L3V59_14095, L3V59_18335.
2. Agmatine => Putrescine. Agmatine + H2O <=> Putrescine + Urea (R01157, EC 3.5.3.11). Catalysed by agmatinase: speB (L3V59_06705), L3V59_16460, speB (L3V59_23305).
3. New starting compound: S-Adenosyl-L-methionine => S-Adenosylmethioninamine. S-Adenosyl-L-methionine + H+ <=> S-Adenosylmethioninamine + CO2 (R00178, EC 4.1.1.50). Catalysed by S-adenosylmethionine decarboxylase: speD (L3V59_24820).
4. S-Adenosylmethioninamine + Putrescine => Spermidine. S-Adenosylmethioninamine + Putrescine <=> 5'-Methylthioadenosine + Spermidine (R01920, EC 2.5.1.16). Catalysed by spermidine synthase: L3V59_35155, speE (L3V59_03005), L3V59_24845.

Proline biosynthesis, glutamate => proline (module M00015, complete in this genome):
1. L-Glutamate => L-Glutamyl 5-phosphate. ATP + L-Glutamate <=> ADP + L-Glutamyl 5-phosphate (R00239, EC 2.7.2.11). Catalysed by glutamate 5-kinase: proB (L3V59_02740).
2. L-Glutamyl 5-phosphate => L-Glutamate 5-semialdehyde. L-Glutamate 5-semialdehyde + Orthophosphate + NADP+ <=> L-Glutamyl 5-phosphate + NADPH + H+ (R03313, EC 1.2.1.41). Catalysed by glutamate-5-semialdehyde dehydrogenase: L3V59_03115.
3. L-Glutamate 5-semialdehyde <=> (S)-1-Pyrroline-5-carboxylate. L-Glutamate 5-semialdehyde <=> (S)-1-Pyrroline-5-carboxylate + H2O (R03314). Non-enzymatic.
4. (S)-1-Pyrroline-5-carboxylate <=> L-Proline. L-Proline + NADP+ <=> (S)-1-Pyrroline-5-carboxylate + NADPH + H+ (R01251, EC 1.5.1.2). Catalysed by pyrroline-5-carboxylate reductase: proC (L3V59_03510).

Polyamine biosynthesis, arginine => ornithine => putrescine (module M00134, complete in this genome):
1. L-Arginine => L-Ornithine. L-Arginine + H2O <=> L-Ornithine + Urea (R00551, EC 3.5.3.1). Catalysed by arginase: L3V59_01130.
2. L-Ornithine => Putrescine. L-Ornithine <=> Putrescine + CO2 (R00670, EC 4.1.1.17). Catalysed by ornithine decarboxylase: L3V59_18330.

GABA biosynthesis, eukaryotes, putrescine => GABA (module M00135, complete in this genome):
1. Putrescine => N-Acetylputrescine. Reaction R01156. No gene is listed for this step.
2. N-Acetylputrescine => N4-Acetylaminobutanal. N-Acetylputrescine + H2O + Oxygen <=> N4-Acetylaminobutanal + Ammonia + Hydrogen peroxide (R04025, EC 1.4.3.4). Catalysed by monoamine oxidase: L3V59_36605, L3V59_36625.
3. N4-Acetylaminobutanal => 4-Acetamidobutanoate. N4-Acetylaminobutanal + NAD+ + H2O <=> 4-Acetamidobutanoate + NADH + H+ (R05050, EC 1.2.1.3). Catalysed by aldehyde dehydrogenase (NAD+): L3V59_38740, L3V59_39195, L3V59_09940, L3V59_14025, L3V59_37475.
4. 4-Acetamidobutanoate => 4-Aminobutanoate. Reaction R01987. No gene is listed for this step.

Proline degradation, proline => glutamate (module M00970, complete in this genome):
1. L-Proline => (S)-1-Pyrroline-5-carboxylate. L-Proline + Quinone <=> (S)-1-Pyrroline-5-carboxylate + Hydroquinone (R01253, EC 1.5.5.2). Catalysed by proline dehydrogenase: L3V59_21580; RHH-type transcriptional regulator, proline utilization regulon repressor / proline dehydrogenase / delta 1-pyrroline-5-carboxylate dehydrogenase: putA (L3V59_00605).
2. (S)-1-Pyrroline-5-carboxylate <=> L-Glutamate 5-semialdehyde. L-Glutamate 5-semialdehyde <=> (S)-1-Pyrroline-5-carboxylate + H2O (R03314). Non-enzymatic.
3. L-Glutamate 5-semialdehyde => L-Glutamate. L-Glutamate 5-semialdehyde + NADP+ + H2O <=> L-Glutamate + NADPH + H+ (R13148, EC 1.2.1.88). Catalysed by 1-pyrroline-5-carboxylate dehydrogenase: pruA (L3V59_38275); RHH-type transcriptional regulator, proline utilization regulon repressor / proline dehydrogenase / delta 1-pyrroline-5-carboxylate dehydrogenase: putA.

GABA biosynthesis, prokaryotes, putrescine => GABA (module M00136, partly present):
1. Putrescine => gamma-L-Glutamylputrescine. Reaction R07414. No gene is listed for this step.
2. gamma-L-Glutamylputrescine => gamma-Glutamyl-gamma-aminobutyraldehyde. gamma-L-Glutamylputrescine + H2O + Oxygen <=> gamma-Glutamyl-gamma-aminobutyraldehyde + Ammonia + Hydrogen peroxide (R07415, EC 1.4.3.-). Catalysed by gamma-glutamylputrescine oxidase: L3V59_38795, L3V59_03155, L3V59_17140, L3V59_27285, L3V59_24905, L3V59_36560.
3. gamma-Glutamyl-gamma-aminobutyraldehyde => 4-(L-gamma-Glutamylamino)butanoate. gamma-Glutamyl-gamma-aminobutyraldehyde + NAD+ + H2O <=> 4-(L-gamma-Glutamylamino)butanoate + NADH + H+ (R07417, EC 1.2.1.99). Catalysed by 4-(gamma-glutamylamino)butanal dehydrogenase: L3V59_38085, L3V59_38810, L3V59_39625, L3V59_17080, L3V59_18810, L3V59_22065. Alternatively: gamma-Glutamyl-gamma-aminobutyraldehyde + NADP+ + H2O <=> 4-(L-gamma-Glutamylamino)butanoate + NADPH + H+ (R07418, EC 1.2.1.99). Catalysed by 4-(gamma-glutamylamino)butanal dehydrogenase: L3V59_38085, L3V59_38810, L3V59_39625, L3V59_17080, L3V59_18810, L3V59_22065.
4. 4-(L-gamma-Glutamylamino)butanoate => 4-Aminobutanoate. Reaction R07419. No gene is listed for this step.

Further reactions:
  (S)-1-Pyrroline-5-carboxylate <=> L-Proline. L-Proline + NAD+ <=> (S)-1-Pyrroline-5-carboxylate + NADH + H+ (R01248, EC 1.5.1.2). Catalysed by pyrroline-5-carboxylate reductase: proC.
  4-Guanidinobutanamide => 4-Guanidinobutanoate. 4-Guanidinobutanamide + H2O <=> 4-Guanidinobutanoate + Ammonia (R03180, EC 3.5.1.4). Catalysed by amidase: L3V59_32900, L3V59_38805, L3V59_39610, L3V59_19585, L3V59_23390, L3V59_01000.
  4-Guanidinobutanoate <=> 4-Aminobutanoate. 4-Guanidinobutanoate + H2O <=> 4-Aminobutanoate + Urea (R01990, EC 3.5.3.7). Catalysed by guanidinobutyrase: speB (L3V59_31215), speB (L3V59_27345).
  L-Arginine => 5-Guanidino-2-oxopentanoate. L-Arginine + Pyruvate <=> 5-Guanidino-2-oxopentanoate + L-Alanine (R08197, EC 2.6.1.84). Catalysed by arginine:pyruvate transaminase: L3V59_18910.
  Agmatine => N-Carbamoylputrescine. Agmatine + H2O <=> N-Carbamoylputrescine + Ammonia (R01416, EC 3.5.3.12). Catalysed by agmatine deiminase: L3V59_08805, L3V59_08820, L3V59_08825.
  N-Carbamoylputrescine => Putrescine. N-Carbamoylputrescine + H2O <=> Putrescine + CO2 + Ammonia (R01152, EC 3.5.1.53). Catalysed by N-carbamoylputrescine amidase: L3V59_43015, aguB (L3V59_08810).
  4-Aminobutyraldehyde => 4-Aminobutanoate. 4-Aminobutyraldehyde + NADP+ + H2O <=> 4-Aminobutanoate + NADPH + H+ (R01986, EC 1.2.1.3). Catalysed by aldehyde dehydrogenase (NAD+): L3V59_38740, L3V59_39195, L3V59_09940, L3V59_14025, L3V59_37475.
  4-Aminobutyraldehyde => 4-Aminobutanoate. 4-Aminobutyraldehyde + NAD+ + H2O <=> 4-Aminobutanoate + NADH + H+ (R02549, EC 1.2.1.19, 1.2.1.3). Catalysed by aldehyde dehydrogenase (NAD+): L3V59_38740, L3V59_39195, L3V59_09940, L3V59_14025, L3V59_37475; aminobutyraldehyde dehydrogenase: L3V59_38660.
  Putrescine => N-Acetylputrescine. Acetyl-CoA + Putrescine <=> CoA + N-Acetylputrescine (R01154, EC 2.3.1.57). Catalysed by diamine N-acetyltransferase: speG (L3V59_17990).
  Putrescine => 4-Aminobutyraldehyde. Putrescine + Pyruvate <=> 4-Aminobutyraldehyde + L-Alanine (R08714, EC 2.6.1.113). Catalysed by putrescine---pyruvate transaminase: L3V59_38080, L3V59_39630, L3V59_12390, L3V59_17105.
  Creatinine <=> Creatine. Creatinine + H2O <=> Creatine (R01884, EC 3.5.2.10). Catalysed by creatinine amidohydrolase: L3V59_35200.
  Creatinine => N-Methylhydantoin. Creatinine + H2O <=> N-Methylhydantoin + Ammonia (R02922, EC 3.5.4.21). Catalysed by cytosine/creatinine deaminase: codA (L3V59_24915).
  N-Methylhydantoin <=> N-Carbamoylsarcosine. ATP + N-Methylhydantoin + 2 H2O <=> ADP + Orthophosphate + N-Carbamoylsarcosine (R03187, EC 3.5.2.14). Catalysed by N-methylhydantoinase A: L3V59_22985.
  L-Glutamate 5-semialdehyde => L-Glutamate. L-Glutamate 5-semialdehyde + NAD+ + H2O <=> L-Glutamate + NADH + H+ (R00245, EC 1.2.1.88). Catalysed by 1-pyrroline-5-carboxylate dehydrogenase: pruA; RHH-type transcriptional regulator, proline utilization regulon repressor / proline dehydrogenase / delta 1-pyrroline-5-carboxylate dehydrogenase: putA.
  (S)-1-Pyrroline-5-carboxylate => L-Glutamate. (S)-1-Pyrroline-5-carboxylate + NAD+ + 2 H2O <=> L-Glutamate + NADH + H+ (R00707, EC 1.2.1.88). Catalysed by 1-pyrroline-5-carboxylate dehydrogenase: pruA; RHH-type transcriptional regulator, proline utilization regulon repressor / proline dehydrogenase / delta 1-pyrroline-5-carboxylate dehydrogenase: putA.
  L-1-Pyrroline-3-hydroxy-5-carboxylate => Hydroxyproline. Hydroxyproline + NAD+ <=> L-1-Pyrroline-3-hydroxy-5-carboxylate + NADH + H+ (R03291, EC 1.5.1.2). Catalysed by pyrroline-5-carboxylate reductase: proC.
  L-1-Pyrroline-3-hydroxy-5-carboxylate => Hydroxyproline. Hydroxyproline + NADP+ <=> L-1-Pyrroline-3-hydroxy-5-carboxylate + NADPH + H+ (R03293, EC 1.5.1.2). Catalysed by pyrroline-5-carboxylate reductase: proC.
  L-4-Hydroxyglutamate semialdehyde => L-erythro-4-Hydroxyglutamate. L-erythro-4-Hydroxyglutamate + NADH + H+ <=> L-4-Hydroxyglutamate semialdehyde + NAD+ + H2O (R05051, EC 1.2.1.88). Catalysed by 1-pyrroline-5-carboxylate dehydrogenase: pruA; RHH-type transcriptional regulator, proline utilization regulon repressor / proline dehydrogenase / delta 1-pyrroline-5-carboxylate dehydrogenase: putA.
  L-erythro-4-Hydroxyglutamate => (4R)-4-Hydroxy-2-oxoglutarate. L-erythro-4-Hydroxyglutamate + 2-Oxoglutarate <=> (4R)-4-Hydroxy-2-oxoglutarate + L-Glutamate (R05052, EC 2.6.1.1). Catalysed by aspartate aminotransferase: L3V59_38270, L3V59_39060.
  L-erythro-4-Hydroxyglutamate => (4R)-4-Hydroxy-2-oxoglutarate. D-Aspartate + (4R)-4-Hydroxy-2-oxoglutarate <=> Oxaloacetate + L-erythro-4-Hydroxyglutamate (R05053, EC 2.6.1.21). Catalysed by D-alanine transaminase: L3V59_16595.
  L-1-Pyrroline-3-hydroxy-5-carboxylate => L-erythro-4-Hydroxyglutamate. L-1-Pyrroline-3-hydroxy-5-carboxylate + NAD+ + 2 H2O <=> L-erythro-4-Hydroxyglutamate + NADH + H+ (R04444, EC 1.2.1.88). Catalysed by 1-pyrroline-5-carboxylate dehydrogenase: pruA; RHH-type transcriptional regulator, proline utilization regulon repressor / proline dehydrogenase / delta 1-pyrroline-5-carboxylate dehydrogenase: putA.
  L-1-Pyrroline-3-hydroxy-5-carboxylate => L-erythro-4-Hydroxyglutamate. L-1-Pyrroline-3-hydroxy-5-carboxylate + NADP+ + 2 H2O <=> L-erythro-4-Hydroxyglutamate + NADPH + H+ (R04445, EC 1.2.1.88). Catalysed by 1-pyrroline-5-carboxylate dehydrogenase: pruA; RHH-type transcriptional regulator, proline utilization regulon repressor / proline dehydrogenase / delta 1-pyrroline-5-carboxylate dehydrogenase: putA.
  L-Proline <=> D-Proline (R01255, EC 5.1.1.4). Catalysed by proline racemase: L3V59_20635.
  1-Pyrroline-2-carboxylate => L-Proline. L-Proline + NAD+ <=> 1-Pyrroline-2-carboxylate + NADH + H+ (R01246, EC 1.5.1.1). Catalysed by 1-piperideine-2-carboxylate/1-pyrroline-2-carboxylate reductase [NAD(P)H]: L3V59_20620.
  1-Pyrroline-2-carboxylate => L-Proline. L-Proline + NADP+ <=> 1-Pyrroline-2-carboxylate + NADPH + H+ (R01249, EC 1.5.1.1). Catalysed by 1-piperideine-2-carboxylate/1-pyrroline-2-carboxylate reductase [NAD(P)H]: L3V59_20620.
  L-Ornithine <=> L-Proline. L-Ornithine <=> L-Proline + Ammonia (R00671, EC 4.3.1.12). Catalysed by ornithine cyclodeaminase: L3V59_30470, L3V59_32700.
  Peptide => L-Proline. Peptide + H2O <=> L-Proline + Peptide (R00135, EC 3.4.11.5). Catalysed by proline iminopeptidase: pip (L3V59_19200).

Modules complete in this genome:
  Polyamine biosynthesis, arginine => ornithine => putrescine (M00134)
  Polyamine biosynthesis, arginine => agmatine => putrescine => spermidine (M00133)
  GABA biosynthesis, eukaryotes, putrescine => GABA (M00135)
  Proline biosynthesis, glutamate => proline (M00015)
  Arginine succinyltransferase pathway, arginine => glutamate (M00879)
  Proline degradation, proline => glutamate (M00970)
